# Ribosome - Paenimyroides ceti
KEGG pathway pcet03010
Organism: Paenimyroides ceti (Prokaryotes > Bacteria > Bacteroidota > Paenimyroides)
Genes are placed on KEGG's reference pathway by orthology. The organism may not use every step.
Only part of this genome's gene assignments is listed here.
Class: Genetic Information Processing > Translation

## Genes
  rplK (ACKVMI_12685): large subunit ribosomal protein L11 [K02867]
  rplN (ACKVMI_13610): large subunit ribosomal protein L14 [K02874]
  rplO (ACKVMI_13655): large subunit ribosomal protein L15 [K02876]
  rplP (ACKVMI_13595): large subunit ribosomal protein L16 [K02878]
  rplR (ACKVMI_13640): large subunit ribosomal protein L18 [K02881]
  rplT (ACKVMI_00230): large subunit ribosomal protein L20 [K02887]
  rplX (ACKVMI_13615): large subunit ribosomal protein L24 [K02895]
  rpmB (ACKVMI_05465): large subunit ribosomal protein L28 [K02902]
  rplC (ACKVMI_13560): large subunit ribosomal protein L3 [K02906]
  rpmG (ACKVMI_05460): large subunit ribosomal protein L33 [K02913]
  ykgO (ACKVMI_13670): large subunit ribosomal protein L36 [K02919]
  rpsA (ACKVMI_11740): small subunit ribosomal protein S1 [K02945]
  rpsL (ACKVMI_13540): small subunit ribosomal protein S12 [K02950]
  rpsN (ACKVMI_13625): small subunit ribosomal protein S14 [K02954]
  rpsR (ACKVMI_04975): small subunit ribosomal protein S18 [K02963]
  rpsS (ACKVMI_13580): small subunit ribosomal protein S19 [K02965]
  rpsB (ACKVMI_12395): small subunit ribosomal protein S2 [K02967]
  rpsD (ACKVMI_13685): small subunit ribosomal protein S4 [K02986]
  rpsF (ACKVMI_04980): small subunit ribosomal protein S6 [K02990]
  rpsG (ACKVMI_13545): small subunit ribosomal protein S7 [K02992]
  rpsH (ACKVMI_13630): small subunit ribosomal protein S8 [K02994]
  rpsI (ACKVMI_12390): small subunit ribosomal protein S9 [K02996]
